A KEGG organism pathway
Organism: Gasterosteus aculeatus (three-spined stickleback) (Eukaryotes > Animals > Fishes > other Teleostei)
Genes are placed on KEGG's reference pathway by orthology. The organism may not use every step.

## Reaction sequence 1 (genes listed for only part of it)
Step 1: D-Glucose 1-phosphate => UDP-glucose. UTP + D-Glucose 1-phosphate <=> Diphosphate + UDP-glucose (R00289, EC 2.7.7.9). Catalysed by UTP--glucose-1-phosphate uridylyltransferase: 120815451, 120825090.
Step 2: UDP-glucose => Amylose. UDP-glucose + Amylose <=> UDP + Amylose (R00292, EC 2.4.1.11). Catalysed by glycogen synthase: gys1 (120827236); glycogenin: gyg1b (120811326), gyg2 (120818332), gyg1a (120832923).
Step 3: From the substrate of step 1: D-Glucose 1-phosphate => ADP-glucose. Reaction R00948. No gene is listed for this step.
Step 4: ADP-glucose => Amylose. Reaction R02421. No gene is listed for this step.
Step 5: Amylose <=> Starch (R02110, EC 2.4.1.18). Catalysed by 1,4-alpha-glucan branching enzyme: gbe1b (120824150).

## Reaction sequence 2
Step 1: Starch => D-Glucose 1-phosphate. Starch + Orthophosphate <=> Amylose + D-Glucose 1-phosphate (R02111, EC 2.4.1.1). Catalysed by glycogen phosphorylase: pygmb (120822182), pygma (120822908), pygl (120833354); glycogen debranching enzyme: agla (120816025).
Step 2: D-Glucose 1-phosphate <=> D-Glucose 6-phosphate (R08639, EC 5.4.2.2). Catalysed by phosphoglucomutase: 120815966, pgm1 (120823827).

## Further reactions
- D-Glucose => D-Glucose 6-phosphate. ATP + D-Glucose <=> ADP + D-Glucose 6-phosphate (R00299, EC 2.7.1.1, 2.7.1.2). Catalysed by hexokinase: 120821855, 120824663, hk2 (120830921), 120834924, 120834929; glucokinase: gck (120830946).
- D-Glucose 6-phosphate => D-Glucose. D-Glucose 6-phosphate + H2O <=> D-Glucose + Orthophosphate (R00303, EC 3.1.3.9). Catalysed by glucose-6-phosphatase: g6pc1a.1 (120819243), g6pc1a.2 (120819244), g6pc3 (120819708).
- alpha,alpha-Trehalose => D-Glucose. alpha,alpha-Trehalose + H2O <=> 2 D-Glucose (R00010, EC 3.2.1.28). Catalysed by alpha,alpha-trehalase: treh (120828966).
- D-Glucose 6-phosphate <=> D-Fructose 6-phosphate (R00771, EC 5.3.1.9). Catalysed by glucose-6-phosphate isomerase: gpia (120809619), gpib (120811047).
- Cellobiose => D-Glucose. Cellobiose + H2O <=> 2 D-Glucose (R00306, EC 3.2.1.21). Catalysed by beta-glucosidase: gba3 (120822424).
- Cellodextrin => Cellobiose + D-Glucose. Cellodextrin + (n-2) H2O <=> (n-2) D-Glucose + Cellobiose (R02887, EC 3.2.1.21). Catalysed by beta-glucosidase: gba3.
- Starch => D-Glucose. Starch + H2O <=> D-Glucose + Starch (R01790, EC 3.2.1.3). Catalysed by maltase-glucoamylase: si (120825523).
- Starch <=> Dextrin + Maltose (R02112, EC 3.2.1.1). Catalysed by alpha-amylase: 120816473, amy2a (120816474).
- Maltose => D-Glucose. Maltose + H2O <=> 2 D-Glucose (R00028, EC 3.2.1.20). Catalysed by maltase-glucoamylase: si; lysosomal alpha-glucosidase: gaa2 (120825631), gaa (120827845); neutral alpha-glucosidase C: ganc (120833192).
- Dextrin => D-Glucose. Dextrin + H2O <=> D-Glucose + Dextrin (R01791, EC 3.2.1.3). Catalysed by maltase-glucoamylase: si.
- Maltodextrin => Maltose. Maltodextrin + H2O <=> Maltose (R11262, EC 3.2.1.1). Catalysed by alpha-amylase: 120816473, amy2a.
- UDP-glucose => D-Glucose 1-phosphate. UDP-glucose + H2O <=> UMP + D-Glucose 1-phosphate (R00287, EC 3.6.1.9). Catalysed by ectonucleotide pyrophosphatase/phosphodiesterase family member 1/3: enpp1 (120808179), 120826804.
- Sucrose => D-Glucose + D-Fructose. Sucrose + H2O <=> D-Fructose + D-Glucose (R00801, EC 3.2.1.20). Catalysed by maltase-glucoamylase: si; lysosomal alpha-glucosidase: gaa2, gaa; neutral alpha-glucosidase C: ganc.
- D-Fructose => D-Fructose 6-phosphate. ATP + D-Fructose <=> ADP + D-Fructose 6-phosphate (R00760, EC 2.7.1.1). Catalysed by hexokinase: 120821855, 120824663, hk2, 120834924, 120834929.
- beta-D-Glucoside => D-Glucose. beta-D-Glucoside + H2O <=> D-Glucose + ROH (R03527, EC 3.2.1.21). Catalysed by beta-glucosidase: gba3.

## Other genes on the map
- pgm2 (120825605): phosphoglucomutase-2 [K15779; EC 5.4.2.2, 5.4.2.7]

Name of this pathway: Starch and sucrose metabolism - Gasterosteus aculeatus (three-spined stickleback)
KEGG pathway gat00500
Class: Metabolism > Carbohydrate metabolism

## Modules complete in this genome
- Glycogen degradation, glycogen => glucose-6P (M00855)
- Glycogen biosynthesis, glucose-1P => glycogen/starch (M00854)
